# External stimuli response > pathogen > pattern-triggered immunity (PTI) network

Organism: Brassica napus
Source: MapMan bin assignment (PLAZA 5.0)

External stimuli response > pathogen > pattern-triggered immunity (PTI) network > bacterial elicitor response (57):
- A07p30570
- A05p39220
- A10p06100
- C02p47300
- A07p19410
- A03p26220
- A09p22240
- C01p05260
- C04p08590
- C09p73450
- C03p84950
- A08p17620
- C03p55930
- A05p06780
- C04p07940
- A07p05970
- A03p61980
- A04p29780
- C04p58120
- A03p22200
- A10p33330
- A03p45060
- C02p00960
- A03p00620
- A04p30370
- A09p66290
- C05p05600
- C09p74240
- A08p16270
- C08p50460
- C04p22020
- A04p21960
- C05p58270
- A10p32620
- C04p36900
- A05p07180
- A01p03330
- A07p37980
- A07p19400
- C08p30690
- C03p00890
- A01p42110
- A09p48390
- C04p22030
- C01p03670
- A01p04860
- C04p67450
- A04p18370
- C03p86590
- C09p28410
- C06p45900
- C06p35330
- C02p00420
- C03p26270
- C04p67040
- C07p59640
- C07p09150

External stimuli response > pathogen > pattern-triggered immunity (PTI) network > fungal elicitor response (19):
- A02p01700
- A03p05840
- A03p08990
- A05p27110
- A06p34170
- A07p04020
- A10p20950
- A10p25060
- BNapus_Darmor_BZH_scaffold_229p00100
- C02p00680
- C02p05910
- C03p06920
- C03p10450
- C03p58030
- C05p41850
- C07p06380
- C09p57840
- C09p63950
- C09p74920

External stimuli response > pathogen > pattern-triggered immunity (PTI) network > nematode elicitor response (7):
C06p48520, C02p20740, A07p40170, A02p12680, A02p19160, C02p31760, C02p31740

Identifier: 26.9.1
Parent bin: External stimuli response > pathogen
Child terms with annotated genes: External stimuli response > pathogen > pattern-triggered immunity (PTI) network > bacterial elicitor response (57); External stimuli response > pathogen > pattern-triggered immunity (PTI) network > fungal elicitor response (19); External stimuli response > pathogen > pattern-triggered immunity (PTI) network > nematode elicitor response (7)
